Organism: Aliiglaciecola lipolytica E3. Proteins placed by automatic annotation (unreviewed entries).

Sub-pathway: FMN from riboflavin (ATP route)
Step 1 of 1: riboflavin kinase (EC 2.7.1.26); FAD synthase (EC 2.7.7.2). Genes: ribF (GLIP_1787, K6XRW2)
  riboflavin + ATP = FMN + ADP + H(+) [RHEA:14357]
  FMN + ATP + H(+) = FAD + diphosphate [RHEA:17237]

Pathway: FMN biosynthesis (cofactor biosynthesis) in Aliiglaciecola lipolytica E3.
